N(7)-methylguanine-tRNA biosynthesis in Sanguibacter keddieii DSM 10542

Class: tRNA modification. Proteins placed by automatic annotation (unreviewed entries).

Member: tRNA (guanine(46)-N(7))-methyltransferase (EC 2.1.1.33). Genes: trmB (Sked_24960, D1BJZ2)
  guanosine(46) in tRNA + S-adenosyl-L-methionine = N(7)-methylguanosine(46) in tRNA + S-adenosyl-L-homocysteine [RHEA:42708]
